Ubiquinone and other terpenoid-quinone biosynthesis in Treponema vincentii F0403
Subsystem of AGORA2 Treponema vincentii F0403, a genome-scale metabolic model of Treponema vincentii F0403, version 2.01. It holds 14 reactions.

reaction | equation | compartment | EC | gene rule | PMID
Chorismate pyruvate lyase | chorismate => 4-hydroxybenzoate + Pyruvate | cytosol | 4.1.3.40 | - | -
Hydroxybenzoate octaprenyltransferase | 4-hydroxybenzoate + all-trans-Octaprenyl diphosphate => 3-Octaprenyl-4-hydroxybenzoate + Diphosphate | cytosol | 2.5.1.39 | - | -
Octaprenyl-hydroxybenzoate decarboxylase | 3-Octaprenyl-4-hydroxybenzoate + proton => 2-Octaprenylphenol + Carbon dioxide | cytosol | 4.1.1.- | - | -
2-Octaprenylphenol hydroxylase (anaerobic) | 2-Octaprenylphenol + 2 ATP + 3 Water + Nicotinamide adenine dinucleotide => 2-Octaprenyl-6-hydroxyphenol + 2 ADP + 3 proton + Nicotinamide adenine dinucleotide - reduced + 2 hydrogenphosphate | cytosol | - | - | -
2-octaprenyl-6-hydroxyphenol methylase | 2-Octaprenyl-6-hydroxyphenol + S-Adenosyl-L-methionine => 2-Octaprenyl-6-methoxyphenol + S-Adenosyl-L-homocysteine + proton | cytosol | 2.1.1.222, 2.1.1.64 | - | -
2-octaprenyl-6-methoxyphenol hydroxylase (anaerobic) | 2-Octaprenyl-6-methoxyphenol + 2 ATP + 3 Water + Nicotinamide adenine dinucleotide => 2-Octaprenyl-6-methoxy-1,4-benzoquinol + 2 ADP + 3 proton + Nicotinamide adenine dinucleotide - reduced + 2 hydrogenphosphate | cytosol | 1.14.13.- | - | -
2-Octaprenyl-6-methoxy-benzoquinol methylase | 2-Octaprenyl-6-methoxy-1,4-benzoquinol + S-Adenosyl-L-methionine => 2-Octaprenyl-3-methyl-6-methoxy- 1,4-benzoquinol + S-Adenosyl-L-homocysteine + proton | cytosol | 2.1.1.201 | - | -
2-Octaprenyl-3-methyl-6-methoxy-1,4-benzoquinol hydroxylase (anaerobic) | 2-Octaprenyl-3-methyl-6-methoxy- 1,4-benzoquinol + 2 ATP + 3 Water + Nicotinamide adenine dinucleotide => 2-Octaprenyl-3-methyl-5-hydroxy-6-methoxy-1,4-benzoquinol + 2 ADP + 3 proton + Nicotinamide adenine dinucleotide - reduced + 2 hydrogenphosphate | cytosol | 1.14.13.- | - | -
3-Dimethylubiquinonol 3-methyltransferase | 2-Octaprenyl-3-methyl-5-hydroxy-6-methoxy-1,4-benzoquinol + S-Adenosyl-L-methionine => S-Adenosyl-L-homocysteine + proton + Ubiquinol-8 | cytosol | 2.1.1.64 | - | -
S-adenosylmethione:2-demthylmenaquinone methyltransferase (menaquinone 7), reversed | S-Adenosyl-L-homocysteine + proton + Menaquinone 7 => 2-Demethylmenaquinone 7 + S-Adenosyl-L-methionine | cytosol | 2.1.1.163 | - | -
1,4-dihydroxy-2-naphthoate polyprenyltransferase | 2-Demethylmenaquinone 7 + Carbon dioxide + Nicotinamide adenine dinucleotide - reduced + Diphosphate => 1,4-Dihydroxy-2-naphthoate + all-trans-Heptaprenyl diphosphate + Nicotinamide adenine dinucleotide | cytosol | 2.5.1.74 | - | -
1,4-dihydroxy-2-naphthoate octaprenyltransferase | 1,4-Dihydroxy-2-naphthoate + proton + all-trans-Octaprenyl diphosphate => 2-Demethylmenaquinol 8 + Carbon dioxide + Diphosphate | cytosol | 2.5.1.74 | - | -
S-adenosylmethione:2-demthylmenaquinole methyltransferase (menaquinone 8) | 2-Demethylmenaquinol 8 + S-Adenosyl-L-methionine => S-Adenosyl-L-homocysteine + proton + Menaquinol 8 | cytosol | 2.1.1.163 | - | -
S-adenosylmethione:2-demthylmenaquinone methyltransferase (menaquinone 8) | 2-Demethylmenaquinone 8 + S-Adenosyl-L-methionine <=> S-Adenosyl-L-homocysteine + proton + Menaquinone 8 | cytosol | - | - | -